Organism: Mus musculus (translated from human by orthology)

Regulation collected from pathway and interaction resources:
Akt1 (RAC-alpha serine/threonine-protein kinase) activates [this gene product] [ACSN, Wang; PMID 10722653, 10949026, 11715018, 11756412, 11923280, 15169778, 15808505, 16697215, 17052453, 17680028, 18372248, 18570873, 18636226, 20138985, 20214616, 20398329, 20832730, 9812896]
Raf1 (RAF proto-oncogene serine/threonine-protein kinase) activates [this gene product] [HINT, InnateDB, IntAct, LMPID, SPIKE, Wang; PMID 10757792, 14688280, 16041367, 17353931, 25852190, 32707033, 33961781, 35271311, 36931259, 37045861, 7479742, 7760835, 8663231, 11697890, 20679480, 8601312, 17145710]
Ywhae (14-3-3 protein epsilon) activates [this gene product] [ACSN, DIP, HINT, InnateDB, IntAct, Lit-BM-17, SPIKE, Wang; PMID 12426317, 12657644, 15071501, 17085597, 33961781, 35271311, 36931259, 21827211, 20936779, 21988832, 17979178, 20618440]
Csnk1a1 inhibits (majority of sources) or activates [this gene product] [HPRD, HPRD-phos, Kinexus, PhosphoPoint, PhosphoSite, SIGNOR, SPIKE, Wang, iPTMnet, phosphoELM; PMID 18669648, 18691976, 19415658, 19664995, 20068231, 9360956, 16045749, 17081983, 98030561, 28695147, 19860830]
Bcr (Breakpoint cluster region protein) activates [this gene product] [HPRD, HPRD-phos, Kinexus, PhosphoPoint, PhosphoSite, SIGNOR, Wang, iPTMnet, phosphoELM; PMID 18669648, 18691976, 19415658, 19664995, 20068231, 9360956, 16045749, 17081983, 98030561]
Ywhag (14-3-3 protein gamma) activates [this gene product] [ACSN, DIP, HINT, HPRD, InnateDB, IntAct, Wang; PMID 12426317, 12657644, 15071501, 17085597, 15324660, 33961781, 35271311, 36931259, 21827211]
Ywhaz (14-3-3 protein zeta/delta) activates [this gene product] [ACSN, HINT, InnateDB, Wang; PMID 12426317, 12657644, 15071501, 26496610, 33961781, 35271311, 36931259, 21827211]
Ywhab (14-3-3 protein beta/alpha) activates [this gene product] [ACSN, DIP, HINT, IntAct, Wang; PMID 12426317, 12657644, 15071501, 17085597, 24255178, 33961781, 35271311]
Ywhah (14-3-3 protein eta) activates [this gene product] [ACSN, HINT, InnateDB, Wang; PMID 12426317, 12657644, 15071501, 26496610, 33961781, 35271311, 21827211]
Csnk1e activates [this gene product] [NetworKIN, PhosphoPoint, PhosphoSite, Wang; PMID 16045749, 17081983, 17570479, 9360956, 98030561]
Map3k3 (Mitogen-activated protein kinase kinase kinase 3) acts on [this gene product] [CancerCellMap, HINT, HPRD, InnateDB, IntAct, NetPath, PhosphoPoint, SPIKE, Wang; PMID 14743216, 33961781, 36931259, 18308725, 17145710]
Csnk1d (Casein kinase I isoform delta) activates [this gene product] [PhosphoPoint, PhosphoSite, Wang; PMID 16045749, 17081983, 9360956, 98030561]
Csnk1g1 (Casein kinase I isoform gamma-1) activates [this gene product] [PhosphoPoint, PhosphoSite, Wang; PMID 16045749, 17081983, 9360956, 98030561]
Csnk1g2 (Casein kinase I isoform gamma-2) activates [this gene product] [HPRD, PhosphoPoint, PhosphoSite, Wang, phosphoELM; PMID 16045749, 17081983, 9360956, 98030561]
Csnk1g3 activates [this gene product] [PhosphoPoint, PhosphoSite, Wang; PMID 16045749, 17081983, 9360956, 98030561]
Map3k5 (Mitogen-activated protein kinase kinase kinase 5) acts on [this gene product] [HINT, HPRD, InnateDB, Lit-BM-17, PhosphoPoint, SPIKE; PMID 15023544, 17389591, 19880523, 17145710]
Sfn (14-3-3 protein sigma) activates [this gene product] [ACSN, InnateDB, Wang; PMID 12426317, 12657644, 15071501, 21827211]
Mtor (Serine/threonine-protein kinase mTOR) acts on [this gene product] [HINT, HPRD, InnateDB, MPPI, PhosphoPoint; PMID 10664457, 15161933, 35271311]
Pdpk1 (3-phosphoinositide-dependent protein kinase 1) acts on [this gene product] [BioGRID, DOMINO, HPRD, PhosphoPoint, SPIKE; PMID 19010391, 12177059, 16713569]
Prkd1 (Serine/threonine-protein kinase D1) acts on [this gene product] [HINT, HPRD, PhosphoPoint, SPIKE; PMID 10092600, 10831594, 16713569]
Csnk2a1 (Casein kinase II subunit alpha) inhibits [this gene product] [HPRD, PhosphoSite, SIGNOR, iPTMnet; PMID 14675149, 25862939]
E2f1 (Transcription factor E2F1) activates [this gene product] [ACSN, Lit-BM-17; PMID 10688648, 15494392]
Fgr (Tyrosine-protein kinase Fgr) acts on [this gene product] [HPRD, PhosphoPoint, SPIKE; PMID 10066823, 16713569]
Adrb2 (Beta-2 adrenergic receptor) acts on [this gene product] [Cellinker; PMID 25402006]
Agtr1a (Type-1 angiotensin II receptor A) acts on [this gene product] [Cellinker; PMID 25402006]
Agtr1b (Type-1 angiotensin II receptor B) acts on [this gene product] [Cellinker; PMID 25402006]
Cdk11b (Cyclin-dependent kinase 11B) acts on [this gene product] [HPRD, PhosphoPoint; PMID 15883043]
Signalling regulators without a cited paper, each acts on [this gene product]: Atm [SPIKE]; Ttbk1, Ttbk2, Vrk1, Vrk2, Vrk3 [HPRD, PhosphoSite, phosphoELM]
Signalling regulators without a cited paper, each activates [this gene product]: Ctnna1 [KEGG]; Hras, Kras, Nras, Pak1, Ppp2ca, Ppp2r1a, Ppp2r2a, Prkca, Tp63 [Wang]
Signalling regulators without a cited paper, each inhibits [this gene product]: Mapk1, Mapk3, Pin1, Pin1rt1, Ppp2r2b [Wang]
Ar (Androgen receptor) regulates transcription of [this gene product] [HTRIdb; PMID 20610535]
Esr1 (Estrogen receptor) induces transcription of [this gene product] [PAZAR, TRRUST, DoRothEA confidence A; PMID 22329840]
Foxp3 (Forkhead box protein P3) regulates transcription of [this gene product] [HTRIdb; PMID 20554955]
Pgr (Progesterone receptor) induces transcription of [this gene product] [TRRUST, DoRothEA confidence D; PMID 22329840]
Phosphorylation at Ser232 by Csnk1a1 [HPRD, KEA, PhosphoSite, SIGNOR, phosphoELM; PMID 18669648, 18691976, 19415658, 19664995, 20068231, 9360956, 16045749, 17081983, 98030561]; Bcr [HPRD, KEA, PhosphoSite, SIGNOR, phosphoELM; PMID 18669648, 18691976, 19415658, 19664995, 20068231, 9360956, 16045749, 17081983, 98030561]; Csnk1e [KEA; PMID 16045749, 17081983, 17570479, 9360956, 98030561]; Csnk1g2 [HPRD, KEA, PhosphoSite, phosphoELM; PMID 16045749, 17081983, 9360956, 98030561]; Csnk1d [KEA; PMID 16045749, 17081983, 9360956, 98030561]; Csnk1g1 [KEA; PMID 16045749, 17081983, 9360956, 98030561]; Csnk1g3 [KEA; PMID 16045749, 17081983, 9360956, 98030561]; Csnk1a1 [SIGNOR; PMID 9360956]; Csnk2a2 [SIGNOR; PMID 25862939]; Csnk2a1 [PhosphoSite, SIGNOR; PMID 25862939]; Ttbk2 [HPRD, PhosphoSite, phosphoELM]; Ttbk1 [HPRD, PhosphoSite, phosphoELM]; Vrk1 [HPRD, PhosphoSite, phosphoELM]; Vrk2 [HPRD, PhosphoSite, phosphoELM]; Vrk3 [HPRD, PhosphoSite, phosphoELM]
Binding partners, no direction known: 5031439G07Rik [HINT, IntAct, SPIKE; PMID 17353931, 33961781, 36931259, 17145710]; Adam22 [LMPID, Lit-BM-17; PMID 16868027]; Cbl [BioGRID, HINT, HPRD, IntAct, NetPath, SPIKE, Wang; PMID 11024037, 15094368, 11697890, 36931259, 8663231, 9092538, 16713569]; Cdc25a [BioGRID, HINT; PMID 15161933, 14559997, 19289404, 28330616]; Cdc25b [HINT, HPRD, KEGG, SPIKE, Wang; PMID 10713667, 15629715, 26496610, 33961781, 16713569]; Cdk14 [HINT, HPRD, IntAct, Lit-BM-17, SPIKE; PMID 16775625, 36931259, 17145710]; Crtc2 [HINT, SPIKE; PMID 33961781, 35271311, 36931259, 17353931]; Dennd4a [HINT, IntAct, SPIKE; PMID 17353931, 33961781, 35271311, 36931259, 17145710]; Edc3 [HINT, IntAct, SPIKE; PMID 17353931, 33961781, 17145710]; Egfr [HINT, IntAct, Lit-BM-17, SPIKE; PMID 15657067, 20029029, 24658140, 25402006, 31980649, 24189400, 17145710]; Eif4a3 [HPRD, SPIKE; PMID 15324660]; Epb41l2 [HINT, IntAct, SPIKE; PMID 17353931, 36931259, 17145710]; Epb41l3 [HINT, HPRD, IntAct, SPIKE; PMID 16368544, 17353931, 24366813, 33961781, 36931259, 17145710]; Exo1 [HINT, Lit-BM-17; PMID 22222486, 35271311]; Fshr [HINT, HPRD, IntAct, Lit-BM-17, NetPath, SPIKE; PMID 15196694, 20600589, 16713569]; Hax1 [HPRD, MPPI, SPIKE; PMID 9058808, 16713569]; Hdac4 [BioGRID, HINT, IntAct, Lit-BM-17; PMID 11470791, 15161933, 15964851, 18045992, 22649097, 23752268, 33961781, 17470459, 22466704, 23393134, 23444366]; Hdac5 [BioGRID, Cui2007, HINT, Lit-BM-17, Wang; PMID 20716686, 15367659, 23752268, 33961781, 23393134]; Hdac7 [HINT, HPRD, Lit-BM-17; PMID 15161933, 16956611, 23752268, 33961781, 16980613, 17369396]; Hdac9 [Cui2007, Wang]; Hspa1a [DOMINO, HPRD, SPIKE; PMID 15324660]; Hspa1b [DOMINO, HPRD, SPIKE; PMID 15324660]; Hspa8 [HPRD, InnateDB, SPIKE; PMID 15324660, 21827211]; Irs2 [HINT, IntAct, SPIKE; PMID 15161933, 17353931, 33961781, 36931259, 17145710]; Itgb4 [CancerCellMap, HPRD, NetPath, Wang; PMID 12919677]; Itprid2 [HINT, IntAct; PMID 33961781, 21988832]; Kank1 [HINT, IntAct; PMID 18458160, 19559006]; Kif1c [HINT, IntAct; PMID 33961781, 36931259, 21988832]; Kif5b [HINT, HPRD, IntAct, SPIKE; PMID 15324660, 17353931, 33961781, 35271311, 17145710]; Kif5c [HINT, IntAct, SPIKE; PMID 17353931, 33961781, 17145710]
Binding partners, no direction known: Klc2 [DOMINO, HINT, HPRD, IntAct, SPIKE; PMID 15324660, 17353931, 33961781, 35271311, 36931259, 17145710]; Klc4 [HINT, IntAct, SPIKE; PMID 17353931, 33961781, 35271311, 36931259, 17145710]; Krt1 [DOMINO, HPRD, SPIKE; PMID 15324660]; Krt18 [BioGRID, HINT, Lit-BM-17; PMID 9524113, 10954706, 36931259, 20618440]; Krt9 [DOMINO, HPRD, SPIKE; PMID 15324660]; Larp1 [DOMINO, HINT, HPRD, IntAct, SPIKE; PMID 15324660, 17353931, 35271311, 36931259, 17145710]; Lrrk2 [HINT, IntAct, Lit-BM-17; PMID 20642453, 23075850, 24351927, 22612223, 24947832]; Lyst [HPRD, SPIKE; PMID 11984006, 16713569]; Magoh [HINT, HPRD, SPIKE; PMID 15324660, 17353931, 17145710]; Magohb [HINT, HPRD, SPIKE; PMID 15324660, 17353931, 17145710]; Mark2 [BioGRID, HINT, Lit-BM-17, SPIKE; PMID 19553522, 15161933, 19011111, 32707033, 33961781, 35271311, 36931259, 17353931]; Mark3 [HINT, IntAct, SPIKE; PMID 15161933, 17353931, 32707033, 33961781, 35271311, 36931259, 17145710]; Mdm4 [HPRD, LMPID; PMID 16511560, 16227609, 16943424]; Mtnr1b [HINT, HPRD, SPIKE; PMID 17215244, 26514267, 17145710]; Nfatc2 [HPRD, SPIKE; PMID 10611249, 16713569]; Nfatc4 [HPRD, SPIKE; PMID 10611249, 16713569]; Nif3l1 [HPRD, SPIKE; PMID 15163635, 16713569]; Pak4 [HINT, IntAct, SPIKE; PMID 15161933, 17353931, 32707033, 33961781, 35271311, 36931259, 17145710]; Pak6 [HINT, SPIKE; PMID 17353931, 32707033, 17145710]; Pank2 [HINT, IntAct, SPIKE; PMID 17353931, 33961781, 36931259]; Pfkfb2 [HINT, HPRD, SPIKE; PMID 12853467, 33961781, 35271311, 36931259, 16713569]; Pi4kb [DOMINO, HINT, HPRD, IntAct, SPIKE; PMID 15324660, 16912074, 17353931, 33961781, 35271311, 36931259, 17145710]; Pik3cb [HPRD, SPIKE; PMID 7479742]; Ppfibp1 [HINT, IntAct, SPIKE; PMID 15161933, 17353931, 33961781, 35271311, 36931259, 17145710]; Prmt5 [HPRD, SPIKE; PMID 15324660]; Rabep1 [HINT, IntAct, SPIKE; PMID 17353931, 33961781, 17145710]; Rai14 [DOMINO, HINT, HPRD, IntAct, SPIKE; PMID 15324660, 17353931, 33961781, 35271311, 17145710]; Samd4b [HINT, IntAct, SPIKE; PMID 15324660, 17353931, 33961781, 35271311, 36931259, 17145710]; Sh3bp2 [DOMINO, HPRD, IntAct, Lit-BM-17, SPIKE; PMID 12501243, 16713569]; Sh3bp4 [HINT, IntAct, SPIKE; PMID 17353931, 33961781, 36931259, 17145710]
Binding partners, no direction known: Slc8a1 [HPRD, LMPID; PMID 16679322]; Smad9 [HPRD, SPIKE; PMID 15231748, 16713569]; Spire1 [HINT, IntAct, SPIKE; PMID 17353931, 33961781, 17145710]; Srsf3 [HPRD, SPIKE; PMID 15324660, 17145710, 17353931]; Tert [HPRD, Lit-BM-17, SPIKE; PMID 10835362, 16713569]; Tsc1 [HPRD, SPIKE; PMID 12176984, 16713569]; Tsc2 [HINT, HPRD, InnateDB, IntAct, SPIKE; PMID 12438239, 15161933, 17353931, 17470459, 33961781, 16713569]; Tuba3a; Tuba3b [DOMINO, HPRD, SPIKE; PMID 15324660]; Ubqln4 [DOMINO, HPRD, SPIKE; PMID 16713569]; Ucp2 [HPRD, SPIKE; PMID 10785390, 16713569]; Ucp3 [HPRD, Lit-BM-17, SPIKE; PMID 10785390, 16713569]; Usp8 [HINT, HPRD, IntAct, SPIKE; PMID 15161933, 15324660, 17353931, 33961781, 36931259, 17145710]; Vim [HINT, InnateDB; PMID 15161933, 36931259, 21827211]; Wdr77 [DOMINO, HPRD, SPIKE; PMID 15324660]; Wee1 [HINT, InnateDB; PMID 15161933, 15964826, 36931259]; Yap1 [BioGRID, DOMINO, HINT, HPRD, IntAct, KEGG, LMPID, SPIKE; PMID 12535517, 15161933, 22863277, 24255178, 24366813, 33961781, 35271311, 17974916, 16713569]; [this gene product] [DIP, HINT, HPRD, NetPath; PMID 17085597, 30696821, 7603573, 8663231, 16931600]

Target: Ywhaq
Identifier: P68254
Protein name: 14-3-3 protein theta